# beta-Alanine metabolism - Pseudomonas vanderleydeniana
KEGG pathway pvw00410
Organism: Pseudomonas vanderleydeniana (Prokaryotes > Bacteria > other Gammaproteobacteria > Pseudomonas)
The steps and any description are KEGG's general ones. This genome's genes are matched to them by orthology.
Class: Metabolism > Metabolism of other amino acids

Pyrimidine degradation, uracil => beta-alanine, thymine => 3-aminoisobutanoate (module M00046, complete in this genome):
1. Uracil <=> 5,6-Dihydrouracil. 5,6-Dihydrouracil + NAD+ <=> Uracil + NADH + H+ (R00977, EC 1.3.1.1). Catalysed by dihydropyrimidine dehydrogenase (NAD+) subunit PreT: HU752_018480; dihydropyrimidine dehydrogenase (NAD+) subunit PreA: preA (HU752_018485).
2. 5,6-Dihydrouracil <=> 3-Ureidopropionate. 5,6-Dihydrouracil + H2O <=> 3-Ureidopropionate (R02269, EC 3.5.2.2). Catalysed by dihydropyrimidinase: hydA (HU752_018475).
3. 3-Ureidopropionate <=> beta-Alanine. 3-Ureidopropionate + H2O <=> beta-Alanine + CO2 + Ammonia (R00905, EC 3.5.1.6). Catalysed by beta-ureidopropionase / N-carbamoyl-L-amino-acid hydrolase: HU752_016600, HU752_018465, HU752_021585.
4. New starting compound: Thymine => (R)-5,6-Dihydrothymine. (R)-5,6-Dihydrothymine + NAD+ <=> Thymine + NADH + H+ (R11026, EC 1.3.1.1). Catalysed by dihydropyrimidine dehydrogenase (NAD+) subunit PreT: HU752_018480; dihydropyrimidine dehydrogenase (NAD+) subunit PreA: preA.
5. (R)-5,6-Dihydrothymine => (R)-3-Ureidoisobutyrate. (R)-5,6-Dihydrothymine + H2O <=> (R)-3-Ureidoisobutyrate (R03055, EC 3.5.2.2). Catalysed by dihydropyrimidinase: hydA.
6. (R)-3-Ureidoisobutyrate => (R)-3-Amino-2-methylpropanoate. (R)-3-Ureidoisobutyrate + H2O <=> (R)-3-Amino-2-methylpropanoate + CO2 + Ammonia (R04666, EC 3.5.1.6). Catalysed by beta-ureidopropionase / N-carbamoyl-L-amino-acid hydrolase: HU752_016600, HU752_018465, HU752_021585.

Further reactions:
  Propanoyl-CoA <=> Propenoyl-CoA. Electron-transferring flavoprotein + Propanoyl-CoA <=> Reduced electron-transferring flavoprotein + Propenoyl-CoA (R04432, EC 1.3.8.1). Catalysed by butyryl-CoA dehydrogenase: HU752_014245.
  Propenoyl-CoA <=> 3-Hydroxypropionyl-CoA. 3-Hydroxypropionyl-CoA <=> Propenoyl-CoA + H2O (R03045, EC 4.2.1.17). Catalysed by enoyl-CoA hydratase: HU752_014250; 3-hydroxyacyl-CoA dehydrogenase / enoyl-CoA hydratase / 3-hydroxybutyryl-CoA epimerase: HU752_024245; 3-hydroxyacyl-CoA dehydrogenase / enoyl-CoA hydratase / 3-hydroxybutyryl-CoA epimerase / enoyl-CoA isomerase: fadB (HU752_010185).
  3-Oxopropanoate => Acetyl-CoA. 3-Oxopropanoate + CoA + NAD+ <=> Acetyl-CoA + CO2 + NADH + H+ (R00705, EC 1.2.1.18, 1.2.1.27). Catalysed by malonate-semialdehyde dehydrogenase (acetylating) / methylmalonate-semialdehyde dehydrogenase: HU752_004325, HU752_004410, HU752_012900, HU752_022200.
  3-Oxopropanoate => Acetyl-CoA. 3-Oxopropanoate + CoA + NADP+ <=> Acetyl-CoA + CO2 + NADPH + H+ (R00706, EC 1.2.1.18). Catalysed by malonate-semialdehyde dehydrogenase (acetylating) / methylmalonate-semialdehyde dehydrogenase: HU752_004325, HU752_004410, HU752_012900, HU752_022200.
  3-Oxopropanoate <=> beta-Alanine. L-Alanine + 3-Oxopropanoate <=> Pyruvate + beta-Alanine (R00907, EC 2.6.1.18). Catalysed by beta-alanine--pyruvate transaminase: HU752_004320.
  beta-Alanine <=> 3-Oxopropanoate. beta-Alanine + 2-Oxoglutarate <=> 3-Oxopropanoate + L-Glutamate (R00908, EC 2.6.1.19, 2.6.1.55). Catalysed by 4-aminobutyrate aminotransferase / (S)-3-amino-2-methylpropionate transaminase / 5-aminovalerate transaminase: HU752_027020; taurine---2-oxoglutarate transaminase: HU752_022195.
  beta-Alanine => Pantothenate. ATP + (R)-Pantoate + beta-Alanine <=> AMP + Diphosphate + Pantothenate (R02473, EC 6.3.2.1). Catalysed by pantoate--beta-alanine ligase: panC (HU752_028610).
  3-Aminopropanal => beta-Alanine. 3-Aminopropanal + NAD+ + H2O <=> beta-Alanine + NADH + H+ (R00904, EC 1.2.1.3). Catalysed by aldehyde dehydrogenase (NAD+): HU752_010840.
  Spermidine => 1,3-Diaminopropane + 4-Aminobutyraldehyde. Spermidine + Oxygen + H2O <=> 1,3-Diaminopropane + 4-Aminobutyraldehyde + Hydrogen peroxide (R01914, EC 1.5.99.6). Catalysed by spermidine dehydrogenase: HU752_006640.
  4-Aminobutyraldehyde => 4-Aminobutanoate. 4-Aminobutyraldehyde + NAD+ + H2O <=> 4-Aminobutanoate + NADH + H+ (R02549, EC 1.2.1.19, 1.2.1.3). Catalysed by aldehyde dehydrogenase (NAD+): HU752_010840; aminobutyraldehyde dehydrogenase: HU752_006650, HU752_006675.

Modules complete in this genome:
  Pyrimidine degradation, uracil => beta-alanine, thymine => 3-aminoisobutanoate (M00046)
